Glyoxylate and dicarboxylate metabolism in Anaerostipes hadrus ERR1022376
Subsystem of AGORA2 Anaerostipes hadrus ERR1022376, a genome-scale metabolic model of Anaerostipes hadrus ERR1022376, version 2.01. It holds 10 reactions and 12 genes.

reaction | equation | compartment | EC | gene rule | PMID
lacaldehyde reductase (S-propane-1,2-diol forming) | proton + (S)-lactaldehyde + Nicotinamide adenine dinucleotide - reduced <=> (S)-propane-1,2-diol + Nicotinamide adenine dinucleotide | cytosol | 1.1.1.77 | ERR1022376.contigs.RAST.CDS.885 | -
Phosphoglycolate Phosphatase | 2-phosphonatoglycolate(3-) + Water => glycolate + hydrogenphosphate | cytosol | 3.1.3.18 | ERR1022376.contigs.RAST.CDS.4248 or ERR1022376.contigs.RAST.CDS.71 | -
Glycolate oxidase | glycolate + O2 => glyoxylate + Hydrogen peroxide | cytosol | 1.1.3.15 | ERR1022376.contigs.RAST.CDS.508 and unknown gene | -
Glyoxylate Oxidase | glyoxylate + Water + Nicotinamide adenine dinucleotide => 2 proton + Nicotinamide adenine dinucleotide - reduced + oxalate(2-) | cytosol | - | ERR1022376.contigs.RAST.CDS.3884 or ERR1022376.contigs.RAST.CDS.4401 or ERR1022376.contigs.RAST.CDS.486 | -
Glycolate oxidase | glycolate + Ubiquinone-8 => glyoxylate + Ubiquinol-8 | cytosol | 1.1.3.15 | unknown genes and ERR1022376.contigs.RAST.CDS.508 | -
Glycolate oxidase | glycolate + Menaquinone 8 => glyoxylate + Menaquinol 8 | cytosol | 1.1.3.15 | unknown gene and ERR1022376.contigs.RAST.CDS.508 and unknown gene | -
Glycolate oxidase | 2-Demethylmenaquinone 8 + glycolate => 2-Demethylmenaquinol 8 + glyoxylate | cytosol | 1.1.3.15 | unknown gene and ERR1022376.contigs.RAST.CDS.508 and unknown gene | -
L(+)-tartrate dehydratase | L-tartrate => Water + Oxaloacetate | cytosol | 4.2.1.32 | (ERR1022376.contigs.RAST.CDS.5692 or ERR1022376.contigs.RAST.CDS.1721) or (ERR1022376.contigs.RAST.CDS.1722 or ERR1022376.contigs.RAST.CDS.5691) | -
tartronate semialdehyde reductase irreversible | 2-Hydroxy-3-oxopropanoate + proton + Nicotinamide adenine dinucleotide - reduced => D-glycerate + Nicotinamide adenine dinucleotide | cytosol | - | ERR1022376.contigs.RAST.CDS.2738 | -
tartronate semialdehyde reductase, NADP | 2-Hydroxy-3-oxopropanoate + proton + Nicotinamide adenine dinucleotide phosphate - reduced <=> D-glycerate + Nicotinamide adenine dinucleotide phosphate | cytosol | 1.1.1.60 | ERR1022376.contigs.RAST.CDS.2738 | -

Genes: ERR1022376.contigs.RAST.CDS.3884, ERR1022376.contigs.RAST.CDS.4401, ERR1022376.contigs.RAST.CDS.486, ERR1022376.contigs.RAST.CDS.508, ERR1022376.contigs.RAST.CDS.885, ERR1022376.contigs.RAST.CDS.4248, ERR1022376.contigs.RAST.CDS.71, ERR1022376.contigs.RAST.CDS.5692, ERR1022376.contigs.RAST.CDS.1721, ERR1022376.contigs.RAST.CDS.1722, ERR1022376.contigs.RAST.CDS.5691, ERR1022376.contigs.RAST.CDS.2738